1,2-propanediol degradation in Anaeromicrobium sediminis

Class: Polyol metabolism. Proteins placed by automatic annotation (unreviewed entries).

Member: phosphate propanoyltransferase (EC 2.3.1.222). Genes: CCE28_11935 (A0A267MII1)
  propanoyl-CoA + phosphate = propanoyl phosphate + CoA [RHEA:28046]
